A KEGG organism pathway
Organism: Tachyglossus aculeatus (Australian echidna) (Eukaryotes > Animals > Mammals > Monotremata)
The steps and any description are KEGG's general ones. This genome's genes are matched to them by orthology.
Only part of this genome's gene assignments is listed here.

Genes
- PSMA1 (119943859): 20S proteasome subunit alpha 6 [K02725; EC 3.4.25.1]
- PSMA2 (119940403): 20S proteasome subunit alpha 2 [K02726; EC 3.4.25.1]
- PSMA3 (119937109): 20S proteasome subunit alpha 7 [K02727; EC 3.4.25.1]
- PSMA4 (119945815): 20S proteasome subunit alpha 3 [K02728; EC 3.4.25.1]
- PSMA5 (119930922): 20S proteasome subunit alpha 5 [K02729; EC 3.4.25.1]
- PSMA6 (119936841): 20S proteasome subunit alpha 1 [K02730; EC 3.4.25.1]
- PSMA7 (119931822): 20S proteasome subunit alpha 4 [K02731; EC 3.4.25.1]
- PSMB1 (119940802): 20S proteasome subunit beta 6 [K02732; EC 3.4.25.1]
- PSMB10 (119950361): 20S proteasome subunit beta 10 [K02733; EC 3.4.25.1]
- PSMB2 (119938161): 20S proteasome subunit beta 4 [K02734; EC 3.4.25.1]
- PSMB3 (119934516): 20S proteasome subunit beta 3 [K02735; EC 3.4.25.1]
- PSMB4 (119947131): 20S proteasome subunit beta 7 [K02736; EC 3.4.25.1]
- PSMB5 (119921000): 20S proteasome subunit beta 5 [K02737; EC 3.4.25.1]
- PSMB6 (119947153): 20S proteasome subunit beta 1 [K02738; EC 3.4.25.1]
- PSMB7 (119927368): 20S proteasome subunit beta 2 [K02739; EC 3.4.25.1]
- PSMB8 (119922258): 20S proteasome subunit beta 8 [K02740; EC 3.4.25.1]
- PSMB9 (119922277): 20S proteasome subunit beta 9 [K02741; EC 3.4.25.1]
- PSMD2 (119926376): 26S proteasome regulatory subunit N1 [K03028]
- PSMD14 (119932283): 26S proteasome regulatory subunit N11 [K03030]
- PSMD8 (119945996): 26S proteasome regulatory subunit N12 [K03031]
- PSMD1 (119922569): 26S proteasome regulatory subunit N2 [K03032]
- PSMD3 (119934876): 26S proteasome regulatory subunit N3 [K03033]
- PSMD12 (119937744): 26S proteasome regulatory subunit N5 [K03035]
- PSMD11 (119934896): 26S proteasome regulatory subunit N6 [K03036]
- PSMD6 (119950198): 26S proteasome regulatory subunit N7 [K03037]
- PSMD7 (119934966): 26S proteasome regulatory subunit N8 [K03038]
- PSMD13 (119943371): 26S proteasome regulatory subunit N9 [K03039]
- PSMC2 (119921103): 26S proteasome regulatory subunit T1 [K03061]
- PSMC1 (119928346): 26S proteasome regulatory subunit T2 [K03062]
- PSMC4 (119945738): 26S proteasome regulatory subunit T3 [K03063]
- PSMC6 (119937001): 26S proteasome regulatory subunit T4 [K03064]
- 119925243: 26S proteasome regulatory subunit T5 [K03065]
- PSMC3 (119943349): 26S proteasome regulatory subunit T5 [K03065]
- PSMC5 (119934423): 26S proteasome regulatory subunit T6 [K03066]
- IFNG (119936702): interferon gamma [K04687]
- ADRM1 (119931310): 26S proteasome regulatory subunit N13 [K06691]
- PSMD9 (119942379): 26S proteasome regulatory subunit N4 [K06693]
- PSME1 (119920930): proteasome activator subunit 1 (PA28 alpha) [K06696]
- PSME3 (119934307): proteasome activator subunit 3 (PA28 gamma) [K06698]
- PSME4 (119932007): proteasome activator subunit 4 [K06699]
- PSMF1 (119931584): proteasome inhibitor subunit 1 (PI31) [K06700]
- SEM1 (119950382): 26 proteasome complex subunit DSS1 [K10881]
- PSMB11 (119920842): 20S proteasome subunit beta 11 [K11598; EC 3.4.25.1]
- POMP (119941489): proteasome maturation protein [K11599]

This pathway is Proteasome - Tachyglossus aculeatus (Australian echidna).
KEGG pathway tacu03050
Class: Genetic Information Processing > Folding, sorting and degradation
